Folate metabolism in Prevotella dentasini JCM 15908
Subsystem of AGORA2 Prevotella dentasini JCM 15908, a genome-scale metabolic model of Prevotella dentasini JCM 15908, version 2.01. It holds 21 reactions and 13 genes.
Reactions are grouped by the subsystem they have in other AGORA2 strains.

1. 5-methyltetrahydrofolate:ferredoxin oxidoreductase
   5-Methyltetrahydrofolate + Oxidized ferredoxin <=> Reduced ferredoxin + H+ + 5,10-Methylenetetrahydrofolate  (cytoplasm)

2. Methylenetetrahydrofolate Dehydrogenase (NADP), EC 1.5.1.5
   5,10-Methylenetetrahydrofolate + NADP+ <=> 5,10-Methenyltetrahydrofolate + NADPH  (cytoplasm)
   Genes: JCM15908_RS10095 and JCM15908_RS10095

3. Methenyltetrahydrofolate Cyclohydrolase, EC 3.5.4.9
   H2O + 5,10-Methenyltetrahydrofolate <=> 10-Formyltetrahydrofolate + H+  (cytoplasm)
   Genes: JCM15908_RS10095 and JCM15908_RS10095

4. Folylpolyglutamate Synthetase (10Fthf), EC 6.3.2.17
   10-Formyltetrahydrofolate + ATP + 4 L-glutamate => 10-formyltetrahydrofolate-[Glu](5) + ADP + 3 H2O + H+ + phosphate  (cytoplasm)
   Genes: JCM15908_RS02470 and JCM15908_RS02470

5. 4-amino-4-deoxychorismate synthase, EC 2.6.1.85
   chorismate + L-glutamine => 4-amino-4-deoxychorismate + L-glutamate  (cytoplasm)
   Genes: JCM15908_RS02615 or JCM15908_RS02615 or JCM15908_RS05065

6. 4-aminobenzoate synthase, EC 4.1.3.38
   4-amino-4-deoxychorismate => 4-Aminobenzoate + H+ + Pyruvate  (cytoplasm)
   Genes: JCM15908_RS05060

7. dihydropteroate synthase, EC 2.5.1.15
   2-Amino-4-hydroxy-6-hydroxymethyl-7,8-dihydropteridine + 4-Aminobenzoate => Dihydropteroate + H2O  (cytoplasm)
   Genes: JCM15908_RS00275

8. dihydrofolate synthase, EC 6.3.2.12
   ATP + Dihydropteroate + L-glutamate => ADP + 7,8-Dihydrofolate + H+ + phosphate  (cytoplasm)
   Genes: JCM15908_RS02470 and JCM15908_RS02470

9. dihydrofolate reductase, EC 1.5.1.3
   7,8-Dihydrofolate + NADP+ <=> Folate + NADPH  (cytoplasm)
   Genes: JCM15908_RS08440

10. Dihydrofolate Reductase, EC 1.5.1.3
   7,8-Dihydrofolate + H+ + NADPH <=> NADP+ + 5,6,7,8-Tetrahydrofolate  (cytoplasm)
   Genes: JCM15908_RS08440

11. TetrahydrofolateL-glutamate gamma-ligase (ADP-forming), EC 6.3.2.17
   ATP + L-glutamate + 5,6,7,8-Tetrahydrofolate => ADP + H+ + phosphate + Tetrahydrofolyl-[Glu](2)  (cytoplasm)
   Genes: JCM15908_RS02470 and JCM15908_RS02470

12. Glutamate formiminotransferase (EC 2.1.2.5) @ Glutamate formyltransferase
   5-Formiminotetrahydrofolate + L-glutamate <=> N-Formimidoyl-L-glutamate + H+ + 5,6,7,8-Tetrahydrofolate  (cytoplasm)
   Genes: JCM15908_RS02135

13. dihydropteroate synthase, EC 2.5.1.15
   2-Amino-4-hydroxy-6-hydroxymethyl-7,8-dihydropteridine diphosphate + 4-Aminobenzoate => Dihydropteroate + Diphosphate  (cytoplasm)
   Genes: JCM15908_RS00275

14. alkaline phosphatase (Dihydroneopterin), EC 3.1.3.1
   7,8-dihydroneopterin 3-triphosphate(4-) + 3 H2O => Dihydroneopterin + 2 H+ + 3 phosphate  (cytoplasm)
   Genes: JCM15908_RS10875

15. dihydroneopterin aldolase, EC 4.1.2.25
   Dihydroneopterin => 2-Amino-4-hydroxy-6-hydroxymethyl-7,8-dihydropteridine + glycolaldehyde  (cytoplasm)
   Genes: JCM15908_RS02280

16. 2-amino-4-hydroxy-6-hydroxymethyldihydropteridine diphosphokinase, EC 2.7.6.3
   2-Amino-4-hydroxy-6-hydroxymethyl-7,8-dihydropteridine + ATP => 2-Amino-4-hydroxy-6-hydroxymethyl-7,8-dihydropteridine diphosphate + AMP + H+  (cytoplasm)
   Genes: JCM15908_RS02015

17. Meso-diaminopimelate D-dehydrogenase, EC 1.4.1.16
   meso-2,6-Diaminoheptanedioate + H2O + NADP+ <=> H+ + L-2-Amino-6-oxopimelate + NADPH + Ammonium  (cytoplasm)
   Genes: JCM15908_RS02195

18. GTP 7, 8-8, 9-Dihydrolase, EC 3.5.4.16
   GTP + H2O => Formamidopyrimidine nucleoside triphosphate  (cytoplasm)
   Genes: JCM15908_RS02085

19. Formamidopyrimidine Nucleoside Triphosphate 7, 8-8, 9-Dihydrolase, EC 3.5.4.16
   Formamidopyrimidine nucleoside triphosphate + H2O => 2,5-Diaminopyrimidine nucleoside triphosphate + Formate + H+  (cytoplasm)
   Genes: JCM15908_RS02085

20. GTP 7, 8-8, 9-Dihydrolase, EC 3.5.4.16
   2,5-Diaminopyrimidine nucleoside triphosphate => 2,5-Diamino-6-(5-triphosphoryl-3,4-trihydroxy-2-oxopentyl)- amino-4-oxopyrimidine  (cytoplasm)
   Genes: JCM15908_RS02085

21. 2-Amino-4-Hydroxy-6- (Erythro-1, 2, 3-Trihydroxypropyl) Dihydropteridine Triphosphate 7, 8-8, 9-Dihydrolase, EC 3.5.4.16
   7,8-dihydroneopterin 3-triphosphate(4-) + H2O => 2,5-Diamino-6-(5-triphosphoryl-3,4-trihydroxy-2-oxopentyl)- amino-4-oxopyrimidine  (cytoplasm)
   Genes: JCM15908_RS02085